A KEGG organism pathway
Organism: Elizabethkingia anophelis NUHP1 (Prokaryotes > Bacteria > Bacteroidota > Elizabethkingia)
Projected from a reference pathway through KEGG orthologs, so not all of it need apply to this organism.

Genes
BD94_4079: 16S ribosomal RNA [K01977]
BD94_4112: 16S ribosomal RNA [K01977]
BD94_4125: 16S ribosomal RNA [K01977]
BD94_4132: 16S ribosomal RNA [K01977]
BD94_4137: 16S ribosomal RNA [K01977]
BD94_4082: 23S ribosomal RNA [K01980]
BD94_4109: 23S ribosomal RNA [K01980]
BD94_4122: 23S ribosomal RNA [K01980]
BD94_4129: 23S ribosomal RNA [K01980]
BD94_4134: 23S ribosomal RNA [K01980]
BD94_4083: 5S ribosomal RNA [K01985]
BD94_4108: 5S ribosomal RNA [K01985]
BD94_4121: 5S ribosomal RNA [K01985]
BD94_4128: 5S ribosomal RNA [K01985]
BD94_4133: 5S ribosomal RNA [K01985]
BD94_2556: SSU ribosomal protein S1p [K02945]
BD94_0250: SSU ribosomal protein S2p (SAe) [K02967]
BD94_3654: SSU ribosomal protein S3p (S3e) [K02982]
BD94_3636: SSU ribosomal protein S4p (S9e) [K02986]
BD94_3643: SSU ribosomal protein S5p (S2e) [K02988]
BD94_2473: SSU ribosomal protein S6p [K02990]
BD94_3678: SSU ribosomal protein S7p (S5e) [K02992]
BD94_3646: SSU ribosomal protein S8p (S15Ae) [K02994]
BD94_0249: SSU ribosomal protein S9p (S16e) [K02996]
BD94_3676: SSU ribosomal protein S10p (S20e) [K02946]
BD94_3637: SSU ribosomal protein S11p (S14e) [K02948]
BD94_3679: SSU ribosomal protein S12p (S23e) [K02950]
BD94_3638: SSU ribosomal protein S13p (S18e) [K02952]
BD94_3647: SSU ribosomal protein S14p (S29e) [K02954]
BD94_2878: SSU ribosomal protein S15p (S13e) [K02956]
BD94_3366: SSU ribosomal protein S16p [K02959]
BD94_3651: SSU ribosomal protein S17p (S11e) [K02961]
BD94_2474: SSU ribosomal protein S18p / SSU ribosomal protein S18p, zinc-independent [K02963]
BD94_3656: SSU ribosomal protein S19p (S15e) [K02965]
BD94_0356: SSU ribosomal protein S21p [K02970]
BD94_0367: LSU ribosomal protein L1p (L10Ae) [K02863]
BD94_3657: LSU ribosomal protein L2p (L8e) [K02886]
BD94_3660: LSU ribosomal protein L3p (L3e) [K02906]
BD94_3659: LSU ribosomal protein L4p (L1e) [K02926]
BD94_3648: LSU ribosomal protein L5p (L11e) [K02931]
BD94_3645: LSU ribosomal protein L6p (L9e) [K02933]
BD94_2475: LSU ribosomal protein L9p [K02939]
BD94_0368: LSU ribosomal protein L10p (P0) [K02864]
BD94_0366: LSU ribosomal protein L11p (L12e) [K02867]
BD94_0369: LSU ribosomal protein L7/L12 (P1/P2) [K02935]
BD94_0248: LSU ribosomal protein L13p (L13Ae) [K02871]
BD94_3650: LSU ribosomal protein L14p (L23e) [K02874]
BD94_3641: LSU ribosomal protein L15p (L27Ae) [K02876]
BD94_3653: LSU ribosomal protein L16p (L10e) [K02878]
BD94_3634: LSU ribosomal protein L17p [K02879]
BD94_3644: LSU ribosomal protein L18p (L5e) [K02881]
BD94_2546: LSU ribosomal protein L19p [K02884]
BD94_2579: LSU ribosomal protein L20p [K02887]
BD94_0055: LSU ribosomal protein L21p [K02888]
BD94_3655: LSU ribosomal protein L22p (L17e) [K02890]
BD94_3658: LSU ribosomal protein L23p (L23Ae) [K02892]
BD94_3649: LSU ribosomal protein L24p (L26e) [K02895]
BD94_3955: LSU ribosomal protein L25p [K02897]
BD94_0056: LSU ribosomal protein L27p [K02899]
BD94_0401: LSU ribosomal protein L28p [K02902]
BD94_3652: LSU ribosomal protein L29p (L35e) [K02904]
BD94_3642: LSU ribosomal protein L30p (L7e) [K02907]
BD94_0223: LSU ribosomal protein L31p [K02909]
BD94_0270: LSU ribosomal protein L32p [K02911]
BD94_0402: LSU ribosomal protein L33p / LSU ribosomal protein L33p, zinc-independent [K02913]
BD94_0277: LSU ribosomal protein L34p [K02914]
BD94_2578: LSU ribosomal protein L35p [K02916]

Name of this pathway: Ribosome - Elizabethkingia anophelis NUHP1
KEGG pathway eao03010
Class: Genetic Information Processing > Translation
